O-Antigen nucleotide sugar biosynthesis - Acidovorax carolinensis NA2
KEGG pathway acid00541
Organism: Acidovorax carolinensis NA2 (Prokaryotes > Bacteria > Betaproteobacteria > Acidovorax)
Derived from the reference map by orthology, which does not show that the pathway is active here.
Class: Metabolism > Glycan biosynthesis and metabolism

## CMP-KDO biosynthesis, ribulose-5P => CMP-KDO (module M00063, complete in this genome)
Step 1: D-Ribulose 5-phosphate <=> D-Arabinose 5-phosphate. D-Arabinose 5-phosphate <=> D-Ribulose 5-phosphate (R01530, EC 5.3.1.13). Catalysed by arabinose-5-phosphate isomerase: CBP33_18575.
Step 2: D-Arabinose 5-phosphate => 3-Deoxy-D-manno-octulosonate 8-phosphate. 3-Deoxy-D-manno-octulosonate 8-phosphate + Orthophosphate <=> Phosphoenolpyruvate + D-Arabinose 5-phosphate + H2O (R03254, EC 2.5.1.55). Catalysed by 2-dehydro-3-deoxyphosphooctonate aldolase (KDO 8-P synthase): CBP33_13135.
Step 3: 3-Deoxy-D-manno-octulosonate 8-phosphate => 3-Deoxy-D-manno-octulosonate. 3-Deoxy-D-manno-octulosonate 8-phosphate + H2O <=> 3-Deoxy-D-manno-octulosonate + Orthophosphate (R03350, EC 3.1.3.45). Catalysed by 3-deoxy-D-manno-octulosonate 8-phosphate phosphatase (KDO 8-P phosphatase): CBP33_18570.
Step 4: 3-Deoxy-D-manno-octulosonate => CMP-3-deoxy-D-manno-octulosonate. CTP + 3-Deoxy-D-manno-octulosonate <=> Diphosphate + CMP-3-deoxy-D-manno-octulosonate (R03351, EC 2.7.7.38). Catalysed by 3-deoxy-manno-octulosonate cytidylyltransferase (CMP-KDO synthetase): CBP33_09405.

## dTDP-L-Rha biosynthesis, Glc-1P => dTDP-L-Rha (module M00793, complete in this genome)
Step 1: D-Glucose 1-phosphate => dTDP-glucose. dTTP + D-Glucose 1-phosphate <=> Diphosphate + dTDP-glucose (R02328, EC 2.7.7.24). Catalysed by glucose-1-phosphate thymidylyltransferase: CBP33_02595.
Step 2: dTDP-glucose => dTDP-4-oxo-6-deoxy-D-glucose. dTDP-glucose <=> dTDP-4-oxo-6-deoxy-D-glucose + H2O (R06513, EC 4.2.1.46). Catalysed by dTDP-glucose 4,6-dehydratase: CBP33_02575.
Step 3: dTDP-4-oxo-6-deoxy-D-glucose <=> dTDP-4-dehydro-beta-L-rhamnose (R06514, EC 5.1.3.13). Catalysed by dTDP-4-dehydrorhamnose 3,5-epimerase: CBP33_02600.
Step 4: dTDP-4-dehydro-beta-L-rhamnose => dTDP-L-rhamnose. dTDP-L-rhamnose + NADP+ <=> dTDP-4-dehydro-beta-L-rhamnose + NADPH + H+ (R02777, EC 1.1.1.133). Catalysed by dTDP-4-dehydrorhamnose reductase: CBP33_02580.

## GDP-6-deoxy-Tal biosynthesis, GDP-Man => GDP-6-deoxy-Tal (module M01019, complete in this genome)
Step 1: GDP-mannose => GDP-4-dehydro-6-deoxy-D-mannose. GDP-mannose <=> GDP-4-dehydro-6-deoxy-D-mannose + H2O (R00888, EC 4.2.1.47). Catalysed by GDPmannose 4,6-dehydratase: CBP33_02620.
Step 2: GDP-4-dehydro-6-deoxy-D-mannose => GDP-6-deoxy-D-talose. GDP-6-deoxy-D-talose + NAD+ <=> GDP-4-dehydro-6-deoxy-D-mannose + NADH + H+ (R03396, EC 1.1.1.135). Catalysed by GDP-6-deoxy-D-talose 4-dehydrogenase: CBP33_02615. Alternatively: GDP-6-deoxy-D-talose + NADP+ <=> GDP-4-dehydro-6-deoxy-D-mannose + NADPH + H+ (R03398, EC 1.1.1.135). Catalysed by GDP-6-deoxy-D-talose 4-dehydrogenase: CBP33_02615.

## GDP-DDmanHep biosynthesis, sedoheptulose-7P => GDP-DDmanHep (module M01028, partly present)
Step 1: Sedoheptulose 7-phosphate <=> D-glycero-alpha-D-manno-Heptose 7-phosphate (R09769, EC 5.3.1.28). Catalysed by D-sedoheptulose 7-phosphate isomerase: CBP33_01715.
Step 2: D-glycero-alpha-D-manno-Heptose 7-phosphate => D-glycero-alpha-D-manno-Heptose 1,7-bisphosphate. Reaction R09770. No gene is listed for this step.
Step 3: D-glycero-alpha-D-manno-Heptose 1,7-bisphosphate => D-glycero-alpha-D-manno-Heptose 1-phosphate. D-glycero-alpha-D-manno-Heptose 1,7-bisphosphate + H2O <=> D-glycero-alpha-D-manno-Heptose 1-phosphate + Orthophosphate (R09771, EC 3.1.3.83). Catalysed by D-glycero-D-manno-heptose 1,7-bisphosphate phosphatase: CBP33_02530.
Step 4: D-glycero-alpha-D-manno-Heptose 1-phosphate => GDP-D-glycero-alpha-D-manno-heptose. Reaction R09772. No gene is listed for this step.

## Further reactions
  UDP-N-acetyl-alpha-D-glucosamine => UDP-2-acetamido-4-dehydro-2,6-dideoxyglucose. UDP-N-acetyl-alpha-D-glucosamine <=> UDP-2-acetamido-4-dehydro-2,6-dideoxyglucose + H2O (R10266, EC 4.2.1.135). Catalysed by UDP-N-acetylglucosamine 4,6-dehydratase: CBP33_13740.
  UDP-glucose => UDP-glucuronate. UDP-glucose + H2O + 2 NAD+ <=> UDP-glucuronate + 2 NADH + 2 H+ (R00286, EC 1.1.1.22). Catalysed by UDPglucose 6-dehydrogenase: CBP33_17170.
  Sedoheptulose 7-phosphate <=> D-glycero-beta-D-manno-Heptose 7-phosphate (R05645, EC 5.3.1.28). Catalysed by D-sedoheptulose 7-phosphate isomerase: CBP33_01715.
  D-glycero-beta-D-manno-Heptose 1,7-bisphosphate => D-glycero-beta-D-manno-Heptose 1-phosphate. D-glycero-beta-D-manno-Heptose 1,7-bisphosphate + H2O <=> D-glycero-beta-D-manno-Heptose 1-phosphate + Orthophosphate (R05647, EC 3.1.3.82). Catalysed by D-glycero-D-manno-heptose 1,7-bisphosphate phosphatase: CBP33_02530.
  CDP-4-dehydro-6-deoxy-D-glucose => CDP-4-dehydro-3,6-dideoxy-D-glucose. CDP-4-dehydro-3,6-dideoxy-D-glucose + NAD+ + H2O <=> CDP-4-dehydro-6-deoxy-D-glucose + NADH + H+ (R03391, EC 1.17.1.1). Catalysed by CDP-4-dehydro-6-deoxyglucose reductase, E3: CBP33_04930.
  CDP-4-dehydro-6-deoxy-D-glucose => CDP-4-dehydro-3,6-dideoxy-D-glucose. CDP-4-dehydro-3,6-dideoxy-D-glucose + NADP+ + H2O <=> CDP-4-dehydro-6-deoxy-D-glucose + NADPH + H+ (R03392, EC 1.17.1.1). Catalysed by CDP-4-dehydro-6-deoxyglucose reductase, E3: CBP33_04930.
  D-Mannose 1-phosphate <=> GDP-mannose. GTP + D-Mannose 1-phosphate <=> Diphosphate + GDP-mannose (R00885, EC 2.7.7.13). Catalysed by mannose-1-phosphate guanylyltransferase / mannose-6-phosphate isomerase: CBP33_02665, CBP33_17315.
  D-Glucose 1-phosphate <=> UDP-glucose. UTP + D-Glucose 1-phosphate <=> Diphosphate + UDP-glucose (R00289, EC 2.7.7.9). Catalysed by UTP--glucose-1-phosphate uridylyltransferase: CBP33_05625.
  N-Acetyl-alpha-D-glucosamine 1-phosphate => UDP-N-acetyl-alpha-D-glucosamine. UTP + N-Acetyl-alpha-D-glucosamine 1-phosphate <=> Diphosphate + UDP-N-acetyl-alpha-D-glucosamine (R00416, EC 2.7.7.23). Catalysed by bifunctional UDP-N-acetylglucosamine pyrophosphorylase / glucosamine-1-phosphate N-acetyltransferase: CBP33_15510.

## Modules complete in this genome
  CMP-KDO biosynthesis, ribulose-5P => CMP-KDO (M00063)
  dTDP-L-Rha biosynthesis, Glc-1P => dTDP-L-Rha (M00793)
  GDP-6-deoxy-Tal biosynthesis, GDP-Man => GDP-6-deoxy-Tal (M01019)
